Organism: Skermanella stibiiresistens SB22. Proteins placed by automatic annotation (unreviewed entries).

Sub-pathway: CO(2) and NH(3) from urea (urease route)
Step 1 of 1: urease (EC 3.5.1.5). Genes: ureC (N825_10030, W9GY21), ureB (N825_10035, W9H1Y1), ureA (N825_10040, W9H286)
  urea + 2 H2O + H(+) = hydrogencarbonate + 2 NH4(+) [RHEA:20557]

Pathway: urea degradation (nitrogen metabolism) in Skermanella stibiiresistens SB22.
